EMBL GEMs Chitinophaga sancti DSM 784: Coenzymes and prosthetic groups
Organism: Chitinophaga sancti DSM 784
4 reactions and 4 genes.
The model file names no subsystems; reactions are grouped by the subsystem or pathway that their identifiers have in BiGG, VMH, KEGG or MetaCyc, so a group may be only a fragment of its pathway.

reaction | equation | compartment | EC | gene rule | PMID
4 amino 5 hydroxymethyl 2 methylpyrimidine synthetase | 5-amino-1-(5-phospho-D-ribosyl)imidazole + H2O → 4-Amino-5-hydroxymethyl-2-methylpyrimidine + Glycolaldehyde + 0.5 O2 + Phosphate | cytosol | - | WP_072358782.1 | -
Uroporphyrinogen methyltransferase | 2 S-Adenosyl-L-methionine + Uroporphyrinogen III → 2 S-Adenosyl-L-homocysteine + 2 H+ + Dihydrosirohydrochlorin | cytosol | 2.1.1.107 | WP_072360962.1 or WP_072361980.1 | -
Sirohydrochlorin dehydrogenase  NAD | NAD+ + Dihydrosirohydrochlorin → H+ + NADH + Sirohydrochlorin | cytosol | 1.3.1.76 | - | -
Sirohydrochlorin ferrochetalase | Fe2+ + Sirohydrochlorin → 2 H+ + Siroheme | cytosol | 4.99.1.4 | WP_072358128.1 | -